Valine, leucine and isoleucine degradation - Alkalihalobacillus phoenicis
KEGG pathway aphe00280
Organism: Alkalihalobacillus phoenicis (Prokaryotes > Bacteria > Bacilli > Alkalihalobacillus)
Projected from a reference pathway through KEGG orthologs, so not all of it need apply to this organism.
Only part of this genome's gene assignments is listed here.
Class: Metabolism > Amino acid metabolism

Reactions
  Enzyme N6-(dihydrolipoyl)lysine => Enzyme N6-(lipoyl)lysine. Enzyme N6-(dihydrolipoyl)lysine + NAD+ <=> Enzyme N6-(lipoyl)lysine + NADH + H+ (R07618, EC 1.8.1.4). Catalysed by dihydrolipoyl dehydrogenase: lpdA (AA0017_04770).
